Redox homeostasis > glutathione-based redox regulation > glutathione S-transferase activities > class theta glutathione S-transferase
Spirodela polyrhiza, MapMan bin assignment (PLAZA 5.0)

Identifier: 10.3.3.2
Parent bin: Redox homeostasis > glutathione-based redox regulation > glutathione S-transferase activities

Genes assigned to this bin (1):
- Spipo1G0032600
